AGORA2 Enterococcus gallinarum ERR2221329: Fatty acid synthesis
Organism: Enterococcus gallinarum ERR2221329
102 reactions and 6 genes.

1. enoyl-[acyl-carrier-protein] reductase (NADH) (n-C10:0) (EAR100x), EC 1.3.1.9
   H+ + NADH + trans-Dec-2-enoyl-[acyl-carrier protein] -> Decanoyl-ACP (n-C10:0ACP) + NAD+  (cytosol)
   Genes: ERR2221329.contigs.RAST.CDS.1046

2. 3-oxoacyl-[acyl-carrier-protein] synthase (n-C12:0) (3OAS120), EC 2.3.1.41
   Decanoyl-ACP (n-C10:0ACP) + H+ + Malonyl-[acyl-carrier protein] -> 3-Oxododecanoyl-[acyl-carrier protein] + acyl carrier protein + CO2  (cytosol)
   Genes: ERR2221329.contigs.RAST.CDS.3136 and ERR2221329.contigs.RAST.CDS.3140

3. 3-oxoacyl-[acyl-carrier-protein] reductase (n-C12:0) (3OAR120), EC 1.1.1.100
   3-Oxododecanoyl-[acyl-carrier protein] + H+ + NADPH <-> (R)-3-Hydroxydodecanoyl-[acyl-carrier protein] + NADP+  (cytosol)
   Genes: ERR2221329.contigs.RAST.CDS.3139 or ERR2221329.contigs.RAST.CDS.746

4. Fatty-acyl-ACP synthase (n-C14:0ACP), reversed (FAS140ACPrev)
   acyl carrier protein + CO2 + H2O + Myristoyl-ACP (n-C14:0ACP) + 2 NADP+ -> Dodecanoyl-ACP (n-C12:0ACP) + 3 H+ + Malonyl-[acyl-carrier protein] + 2 NADPH  (cytosol)

5. 3-oxoacyl-[acyl-carrier-protein] synthase (n-C14:0) (3OAS140), EC 2.3.1.41
   Dodecanoyl-ACP (n-C12:0ACP) + H+ + Malonyl-[acyl-carrier protein] -> 3-Oxotetradecanoyl-[acyl-carrier protein] + acyl carrier protein + CO2  (cytosol)
   Genes: ERR2221329.contigs.RAST.CDS.3140 and ERR2221329.contigs.RAST.CDS.3136

6. 3-oxoacyl-[acyl-carrier-protein] reductase (n-C14:0) (3OAR140), EC 1.1.1.100
   3-Oxotetradecanoyl-[acyl-carrier protein] + H+ + NADPH <-> (R)-3-Hydroxytetradecanoyl-[acyl-carrier protein] + NADP+  (cytosol)
   Genes: ERR2221329.contigs.RAST.CDS.3139 or ERR2221329.contigs.RAST.CDS.746

7. 3-oxoacyl-[acyl-carrier-protein] synthase (n-C10:0) (3OAS100), EC 2.3.1.41
   H+ + Malonyl-[acyl-carrier protein] + Octanoyl-ACP (n-C8:0ACP) -> 3-Oxodecanoyl-[acyl-carrier protein] + acyl carrier protein + CO2  (cytosol)
   Genes: ERR2221329.contigs.RAST.CDS.3140 and ERR2221329.contigs.RAST.CDS.3136

8. 3-oxoacyl-[acyl-carrier-protein] reductase (n-C10:0) (3OAR100), EC 1.1.1.100
   3-Oxodecanoyl-[acyl-carrier protein] + H+ + NADPH <-> (R)-3-Hydroxydecanoyl-[acyl-carrier protein] + NADP+  (cytosol)
   Genes: ERR2221329.contigs.RAST.CDS.746 or ERR2221329.contigs.RAST.CDS.3139

9. 10-methyl-undecanoyl-ACPmalonyl-[acyl-carrier-protein] C-acyltransferase (decarboxylating) (3OAS10M11), EC 2.3.1.41
   10-methyl-undecanoyl-ACP + H+ + Malonyl-[acyl-carrier protein] -> 12-methyl-3-oxo-tridecanoyl-ACP + acyl carrier protein + CO2  (cytosol)
   Genes: ERR2221329.contigs.RAST.CDS.3136 and ERR2221329.contigs.RAST.CDS.3140

10. 12-methyl-3-oxo-tridecanoyl-ACPNADP+ oxidoreductase (3OAR12M13), EC 1.1.1.100
   12-methyl-3-oxo-tridecanoyl-ACP + H+ + NADPH <-> 12-methyl-3-hydroxy-tridecanoyl-ACP + NADP+  (cytosol)
   Genes: ERR2221329.contigs.RAST.CDS.3139 or ERR2221329.contigs.RAST.CDS.746

11. 10-methyl-dodecanoyl-ACPmalonyl-[acyl-carrier-protein] C-acyltransferase (decarboxylating) (3OAS10M12), EC 2.3.1.41
   10-methyl-dodecanoyl-ACP + H+ + Malonyl-[acyl-carrier protein] -> 12-methyl-3-oxo-tetra-decanoyl-ACP + acyl carrier protein + CO2  (cytosol)
   Genes: ERR2221329.contigs.RAST.CDS.3136 and ERR2221329.contigs.RAST.CDS.3140

12. 12-methyl-3-oxo-tetra-decanoyl-ACPNADP+ oxidoreductase (3OAR12M14), EC 1.1.1.100
   12-methyl-3-oxo-tetra-decanoyl-ACP + H+ + NADPH <-> 12-methyl-3-hydroxy-tetra-decanoyl-ACP + NADP+  (cytosol)
   Genes: ERR2221329.contigs.RAST.CDS.3139 or ERR2221329.contigs.RAST.CDS.746

13. 12-methyl-3-hydroxy-tetra-decanoyl-ACP hydro-lyase (3HAD12M14), EC 4.2.1.59
   12-methyl-3-hydroxy-tetra-decanoyl-ACP -> 12-methyl-trans-tetra-dec-2-enoyl-ACP + H2O  (cytosol)

14. 12-methyl-trans-tetra-dec-2-enoyl-ACPNAD+ oxidoreductase (A-specific) (EAR12M14x), EC 1.3.1.9
   12-methyl-trans-tetra-dec-2-enoyl-ACP + H+ + NADH -> 12-methyl-tetra-decanoyl-ACP + NAD+  (cytosol)
   Genes: ERR2221329.contigs.RAST.CDS.1046

15. 12-methyl-tetra-decanoyl-ACPmalonyl-[acyl-carrier-protein] C-acyltransferase (decarboxylating) (3OAS12M14), EC 2.3.1.41
   12-methyl-tetra-decanoyl-ACP + H+ + Malonyl-[acyl-carrier protein] -> 14-methyl-3-oxo-hexa-decanoyl-ACP + acyl carrier protein + CO2  (cytosol)
   Genes: ERR2221329.contigs.RAST.CDS.3140 and ERR2221329.contigs.RAST.CDS.3136

16. 14-methyl-3-oxo-hexa-decanoyl-ACPNADP+ oxidoreductase (3OAR14M16), EC 1.1.1.100
   14-methyl-3-oxo-hexa-decanoyl-ACP + H+ + NADPH <-> 14-methyl-3-hydroxy-hexa-decanoyl-ACP + NADP+  (cytosol)
   Genes: ERR2221329.contigs.RAST.CDS.3139 or ERR2221329.contigs.RAST.CDS.746

17. 14-methyl-3-hydroxy-hexa-decanoyl-ACP hydro-lyase (3HAD14M16), EC 4.2.1.59
   14-methyl-3-hydroxy-hexa-decanoyl-ACP -> 14-methyl-trans-hexa-dec-2-enoyl-ACP + H2O  (cytosol)

18. 14-methyl-trans-hexa-dec-2-enoyl-ACPNAD+ oxidoreductase (A-specific) (EAR14M16x), EC 1.3.1.9
   14-methyl-trans-hexa-dec-2-enoyl-ACP + H+ + NADH -> 14-methyl-hexa-decanoyl-ACP + NAD+  (cytosol)
   Genes: ERR2221329.contigs.RAST.CDS.1046

19. 11-methyl-dodecanoyl-ACPmalonyl-[acyl-carrier-protein] C-acyltransferase (decarboxylating) (3OAS11M12), EC 2.3.1.41
   11-methyl-dodecanoyl-ACP + H+ + Malonyl-[acyl-carrier protein] -> 13-methyl-3-oxo-tetra-decanoyl-ACP + acyl carrier protein + CO2  (cytosol)
   Genes: ERR2221329.contigs.RAST.CDS.3140 and ERR2221329.contigs.RAST.CDS.3136

20. 13-methyl-3-oxo-tetra-decanoyl-ACPNADP+ oxidoreductase (3OAR13M14), EC 1.1.1.100
   13-methyl-3-oxo-tetra-decanoyl-ACP + H+ + NADPH <-> 13-methyl-3-hydroxy-tetra-decanoyl-ACP + NADP+  (cytosol)
   Genes: ERR2221329.contigs.RAST.CDS.3139 or ERR2221329.contigs.RAST.CDS.746

21. 13-methyl-3-hydroxy-tetra-decanoyl-ACP hydro-lyase (3HAD13M14), EC 4.2.1.59
   13-methyl-3-hydroxy-tetra-decanoyl-ACP -> 13-methyl-trans-tetra-dec-2-enoyl-ACP + H2O  (cytosol)

22. 13-methyl-trans-tetra-dec-2-enoyl-ACPNAD+ oxidoreductase (A-specific) (EAR13M14x), EC 1.3.1.9
   13-methyl-trans-tetra-dec-2-enoyl-ACP + H+ + NADH -> 13-methyl-tetra-decanoyl-ACP + NAD+  (cytosol)
   Genes: ERR2221329.contigs.RAST.CDS.1046

23. 13-methyl-tetra-decanoyl-ACPmalonyl-[acyl-carrier-protein] C-acyltransferase (decarboxylating) (3OAS13M14), EC 2.3.1.41
   13-methyl-tetra-decanoyl-ACP + H+ + Malonyl-[acyl-carrier protein] -> 15-methyl-3-oxo-hexa-decanoyl-ACP + acyl carrier protein + CO2  (cytosol)
   Genes: ERR2221329.contigs.RAST.CDS.3136 and ERR2221329.contigs.RAST.CDS.3140

24. 15-methyl-3-oxo-hexa-decanoyl-ACPNADP+ oxidoreductase (3OAR15M16), EC 1.1.1.100
   15-methyl-3-oxo-hexa-decanoyl-ACP + H+ + NADPH <-> 15-methyl-3-hydroxy-hexa-decanoyl-ACP + NADP+  (cytosol)
   Genes: ERR2221329.contigs.RAST.CDS.746 or ERR2221329.contigs.RAST.CDS.3139

25. 15-methyl-3-hydroxy-hexa-decanoyl-ACP hydro-lyase (3HAD15M16), EC 4.2.1.59
   15-methyl-3-hydroxy-hexa-decanoyl-ACP -> 15-methyl-trans-hexa-dec-2-enoyl-ACP + H2O  (cytosol)

26. 15-methyl-trans-hexa-dec-2-enoyl-ACPNAD+ oxidoreductase (A-specific) (EAR15M16x), EC 1.3.1.9
   15-methyl-trans-hexa-dec-2-enoyl-ACP + H+ + NADH -> 15-methyl-hexa-decanoyl-ACP + NAD+  (cytosol)
   Genes: ERR2221329.contigs.RAST.CDS.1046

27. 12-methyl-tridecanoyl-ACPmalonyl-[acyl-carrier-protein] C-acyltransferase (decarboxylating) (3OAS12M13), EC 2.3.1.41
   12-methyl-tridecanoyl-ACP + H+ + Malonyl-[acyl-carrier protein] -> 14-methyl-3-oxo-pentadecanoyl-ACP + acyl carrier protein + CO2  (cytosol)
   Genes: ERR2221329.contigs.RAST.CDS.3136 and ERR2221329.contigs.RAST.CDS.3140

28. 14-methyl-3-oxo-pentadecanoyl-ACPNADP+ oxidoreductase (3OAR14M15), EC 1.1.1.100
   14-methyl-3-oxo-pentadecanoyl-ACP + H+ + NADPH <-> 14-methyl-3-hydroxy-pentadecanoyl-ACP + NADP+  (cytosol)
   Genes: ERR2221329.contigs.RAST.CDS.746 or ERR2221329.contigs.RAST.CDS.3139

29. 3-oxoacyl-[acyl-carrier-protein] synthase (n-C16:0) (3OAS160), EC 2.3.1.41
   H+ + Malonyl-[acyl-carrier protein] + Myristoyl-ACP (n-C14:0ACP) -> 3-Oxohexadecanoyl-[acyl-carrier protein] + acyl carrier protein + CO2  (cytosol)
   Genes: ERR2221329.contigs.RAST.CDS.3136 and ERR2221329.contigs.RAST.CDS.3140

30. 3-oxoacyl-[acyl-carrier-protein] reductase (n-C16:0) (3OAR160), EC 1.1.1.100
   3-Oxohexadecanoyl-[acyl-carrier protein] + H+ + NADPH <-> R-3-hydroxypalmitoyl-[acyl-carrier protein] + NADP+  (cytosol)
   Genes: ERR2221329.contigs.RAST.CDS.3139 or ERR2221329.contigs.RAST.CDS.746

31. 3-oxoacyl-[acyl-carrier-protein] synthase (n-C18:0) (3OAS180), EC 2.3.1.41
   H+ + Malonyl-[acyl-carrier protein] + Palmitoyl-ACP (n-C16:0ACP) -> 3-Oxooctadecanoyl-[acyl-carrier protein] + acyl carrier protein + CO2  (cytosol)
   Genes: ERR2221329.contigs.RAST.CDS.3140 and ERR2221329.contigs.RAST.CDS.3136

32. 3-oxoacyl-[acyl-carrier-protein] reductase (n-C18:0) (3OAR180), EC 1.1.1.100
   3-Oxooctadecanoyl-[acyl-carrier protein] + H+ + NADPH <-> (R)-3-Hydroxyoctadecanoyl-[acyl-carrier protein] + NADP+  (cytosol)
   Genes: ERR2221329.contigs.RAST.CDS.746 or ERR2221329.contigs.RAST.CDS.3139

33. 2-methylpropionyl-ACPmalonyl-[acyl-carrier-protein] C-acyltransferase (decarboxylating) (3OAS2M3), EC 2.3.1.41
   2-methylpropionyl-ACP,isobutyryl-ACP + H+ + Malonyl-[acyl-carrier protein] -> 4-methyl-3-oxo-pentanoyl-ACP + acyl carrier protein + CO2  (cytosol)
   Genes: ERR2221329.contigs.RAST.CDS.3140 and ERR2221329.contigs.RAST.CDS.3136

34. 4-methyl-3-oxo-pentanoyl-ACPNADP+ oxidoreductase (3OAR4M5), EC 1.1.1.100
   4-methyl-3-oxo-pentanoyl-ACP + H+ + NADPH <-> 4-methyl-3-hydroxy-pentanoyl-ACP + NADP+  (cytosol)
   Genes: ERR2221329.contigs.RAST.CDS.3139 or ERR2221329.contigs.RAST.CDS.746

35. 3-methylbutanoyl-ACPmalonyl-[acyl-carrier-protein] C-acyltransferase (decarboxylating) (3OAS3M4), EC 2.3.1.41
   3-methylbutanoyl-ACP,isovaleryl-ACP + H+ + Malonyl-[acyl-carrier protein] -> 5-methyl-3-oxo-hexanoyl-ACP + acyl carrier protein + CO2  (cytosol)
   Genes: ERR2221329.contigs.RAST.CDS.3136 and ERR2221329.contigs.RAST.CDS.3140

36. 5-methyl-3-oxo-hexanoyl-ACPNADP+ oxidoreductase (3OAR5M6), EC 1.1.1.100
   5-methyl-3-oxo-hexanoyl-ACP + H+ + NADPH <-> 5-methyl-3-hydroxy-hexanoyl-ACP + NADP+  (cytosol)
   Genes: ERR2221329.contigs.RAST.CDS.3139 or ERR2221329.contigs.RAST.CDS.746

37. 5-methyl-3-hydroxy-hexanoyl-ACP hydro-lyase (3HAD5M6), EC 4.2.1.59
   5-methyl-3-hydroxy-hexanoyl-ACP -> 5-methyl-trans-hex-2-enoyl-ACP + H2O  (cytosol)

38. 5-methyl-trans-hex-2-enoyl-ACPNAD+ oxidoreductase (A-specific) (EAR5M6x), EC 1.3.1.9
   5-methyl-trans-hex-2-enoyl-ACP + H+ + NADH -> 5-methyl-hexanoyl-ACP + NAD+  (cytosol)
   Genes: ERR2221329.contigs.RAST.CDS.1046

39. 5-methyl-hexanoyl-ACPmalonyl-[acyl-carrier-protein] C-acyltransferase (decarboxylating) (3OAS5M6), EC 2.3.1.41
   5-methyl-hexanoyl-ACP + H+ + Malonyl-[acyl-carrier protein] -> 7-methyl-3-oxo-octanoyl-ACP + acyl carrier protein + CO2  (cytosol)
   Genes: ERR2221329.contigs.RAST.CDS.3136 and ERR2221329.contigs.RAST.CDS.3140

40. 7-methyl-3-oxo-octanoyl-ACPNADP+ oxidoreductase (3OAR7M8), EC 1.1.1.100
   7-methyl-3-oxo-octanoyl-ACP + H+ + NADPH <-> 7-methyl-3-hydroxy-octanoyl-ACP + NADP+  (cytosol)
   Genes: ERR2221329.contigs.RAST.CDS.3139 or ERR2221329.contigs.RAST.CDS.746

41. 7-methyl-3-hydroxy-octanoyl-ACP hydro-lyase (3HAD7M8), EC 4.2.1.59
   7-methyl-3-hydroxy-octanoyl-ACP -> 7-methyl-trans-oct-2-enoyl-ACP + H2O  (cytosol)

42. 7-methyl-trans-oct-2-enoyl-ACPNAD+ oxidoreductase (A-specific) (EAR7M8x), EC 1.3.1.9
   7-methyl-trans-oct-2-enoyl-ACP + H+ + NADH -> 7-methyl-octanoyl-ACP + NAD+  (cytosol)
   Genes: ERR2221329.contigs.RAST.CDS.1046

43. 7-methyl-octanoyl-ACPmalonyl-[acyl-carrier-protein] C-acyltransferase (decarboxylating) (3OAS7M8), EC 2.3.1.41
   7-methyl-octanoyl-ACP + H+ + Malonyl-[acyl-carrier protein] -> 9-methyl-3-oxo-decanoyl-ACP + acyl carrier protein + CO2  (cytosol)
   Genes: ERR2221329.contigs.RAST.CDS.3136 and ERR2221329.contigs.RAST.CDS.3140

44. 9-methyl-3-oxo-decanoyl-ACPNADP+ oxidoreductase (3OAR9M10), EC 1.1.1.100
   9-methyl-3-oxo-decanoyl-ACP + H+ + NADPH <-> 9-methyl-3-hydroxy-decanoyl-ACP + NADP+  (cytosol)
   Genes: ERR2221329.contigs.RAST.CDS.3139 or ERR2221329.contigs.RAST.CDS.746

45. 9-methyl-3-hydroxy-decanoyl-ACP hydro-lyase (3HAD9M10), EC 4.2.1.59
   9-methyl-3-hydroxy-decanoyl-ACP -> 9-methyl-trans-dec-2-enoyl-ACP + H2O  (cytosol)

46. 9-methyl-trans-dec-2-enoyl-ACPNAD+ oxidoreductase (A-specific) (EAR9M10x), EC 1.3.1.9
   9-methyl-trans-dec-2-enoyl-ACP + H+ + NADH -> 9-methyl-decanoyl-ACP + NAD+  (cytosol)
   Genes: ERR2221329.contigs.RAST.CDS.1046

47. 9-methyl-decanoyl-ACPmalonyl-[acyl-carrier-protein] C-acyltransferase (decarboxylating) (3OAS9M10), EC 2.3.1.41
   9-methyl-decanoyl-ACP + H+ + Malonyl-[acyl-carrier protein] -> 11-methyl-3-oxo-dodecanoyl-ACP + acyl carrier protein + CO2  (cytosol)
   Genes: ERR2221329.contigs.RAST.CDS.3136 and ERR2221329.contigs.RAST.CDS.3140

48. 11-methyl-3-oxo-dodecanoyl-ACPNADP+ oxidoreductase (3OAR11M12), EC 1.1.1.100
   11-methyl-3-oxo-dodecanoyl-ACP + H+ + NADPH <-> 11-methyl-3-hydroxy-dodecanoyl-ACP + NADP+  (cytosol)
   Genes: ERR2221329.contigs.RAST.CDS.746 or ERR2221329.contigs.RAST.CDS.3139

49. 11-methyl-3-hydroxy-dodecanoyl-ACP hydro-lyase (3HAD11M12), EC 4.2.1.59
   11-methyl-3-hydroxy-dodecanoyl-ACP -> 11-methyl-trans-dodec-2-enoyl-ACP + H2O  (cytosol)

50. 11-methyl-trans-dodec-2-enoyl-ACPNAD+ oxidoreductase (A-specific) (EAR11M12x), EC 1.3.1.9
   11-methyl-trans-dodec-2-enoyl-ACP + H+ + NADH -> 11-methyl-dodecanoyl-ACP + NAD+  (cytosol)
   Genes: ERR2221329.contigs.RAST.CDS.1046

51. 4-methyl-3-oxo-hexanoyl-ACPmalonyl-[acyl-carrier-protein] C-acyltransferase (decarboxylating) (3OAS4M3O6), EC 2.3.1.41
   2-methylbutanoyl-ACP,2-methylbutyryl-ACP + H+ + Malonyl-[acyl-carrier protein] -> 4-methyl-3-oxo-hexanoyl-ACP + acyl carrier protein + CO2  (cytosol)
   Genes: ERR2221329.contigs.RAST.CDS.3140 and ERR2221329.contigs.RAST.CDS.3136

52. 4-methyl-3-oxo-hexanoyl-ACPNADP+ oxidoreductase (3OAR4M6), EC 1.1.1.100
   4-methyl-3-oxo-hexanoyl-ACP + H+ + NADPH <-> 4-methyl-3-hydroxy-hexanoyl-ACP + NADP+  (cytosol)
   Genes: ERR2221329.contigs.RAST.CDS.746 or ERR2221329.contigs.RAST.CDS.3139

53. 4-methyl-3-hydroxy-hexanoyl-ACP hydro-lyase (3HAD4M6), EC 4.2.1.59
   4-methyl-3-hydroxy-hexanoyl-ACP -> 4-methyl-trans-hex-2-enoyl-ACP + H2O  (cytosol)

54. 4-methyl-trans-hex-2-enoyl-ACPNAD+ oxidoreductase (A-specific) (EAR4M6x), EC 1.3.1.9
   4-methyl-trans-hex-2-enoyl-ACP + H+ + NADH -> 4-methyl-hexanoyl-ACP + NAD+  (cytosol)
   Genes: ERR2221329.contigs.RAST.CDS.1046

55. 4-methyl-hexanoyl-ACPmalonyl-[acyl-carrier-protein] C-acyltransferase (decarboxylating) (3OAS4M6), EC 2.3.1.41
   4-methyl-hexanoyl-ACP + H+ + Malonyl-[acyl-carrier protein] -> 6-methyl-3-oxo-octanoyl-ACP + acyl carrier protein + CO2  (cytosol)
   Genes: ERR2221329.contigs.RAST.CDS.3140 and ERR2221329.contigs.RAST.CDS.3136

56. 6-methyl-3-oxo-octanoyl-ACPNADP+ oxidoreductase (3OAR6M8), EC 1.1.1.100
   6-methyl-3-oxo-octanoyl-ACP + H+ + NADPH <-> 6-methyl-3-hydroxy-octanoyl-ACP + NADP+  (cytosol)
   Genes: ERR2221329.contigs.RAST.CDS.3139 or ERR2221329.contigs.RAST.CDS.746

57. 6-methyl-3-hydroxy-octanoyl-ACP hydro-lyase (3HAD6M8), EC 4.2.1.59
   6-methyl-3-hydroxy-octanoyl-ACP -> 6-methyl-trans-oct-2-enoyl-ACP + H2O  (cytosol)

58. 6-methyl-trans-oct-2-enoyl-ACPNAD+ oxidoreductase (A-specific) (EAR6M8x), EC 1.3.1.9
   6-methyl-trans-oct-2-enoyl-ACP + H+ + NADH -> 6-methyl-octanoyl-ACP + NAD+  (cytosol)
   Genes: ERR2221329.contigs.RAST.CDS.1046

59. 6-methyl-octanoyl-ACPmalonyl-[acyl-carrier-protein] C-acyltransferase (decarboxylating) (3OAS6M8), EC 2.3.1.41
   6-methyl-octanoyl-ACP + H+ + Malonyl-[acyl-carrier protein] -> 8-methyl-3-oxo-decanoyl-ACP + acyl carrier protein + CO2  (cytosol)
   Genes: ERR2221329.contigs.RAST.CDS.3136 and ERR2221329.contigs.RAST.CDS.3140

60. 8-methyl-3-oxo-decanoyl-ACPNADP+ oxidoreductase (3OAR8M10), EC 1.1.1.100
   8-methyl-3-oxo-decanoyl-ACP + H+ + NADPH <-> 8-methyl-3-hydroxy-decanoyl-ACP + NADP+  (cytosol)
   Genes: ERR2221329.contigs.RAST.CDS.746 or ERR2221329.contigs.RAST.CDS.3139

61. 8-methyl-3-hydroxy-decanoyl-ACP hydro-lyase (3HAD8M10), EC 4.2.1.59
   8-methyl-3-hydroxy-decanoyl-ACP -> 8-methyl-trans-dec-2-enoyl-ACP + H2O  (cytosol)

62. 8-methyl-trans-dec-2-enoyl-ACPNAD+ oxidoreductase (A-specific) (EAR8M10x), EC 1.3.1.9
   8-methyl-trans-dec-2-enoyl-ACP + H+ + NADH -> 8-methyl-decanoyl-ACP + NAD+  (cytosol)
   Genes: ERR2221329.contigs.RAST.CDS.1046

63. 8-methyl-decanoyl-ACPmalonyl-[acyl-carrier-protein] C-acyltransferase (decarboxylating) (3OAS8M10), EC 2.3.1.41
   8-methyl-decanoyl-ACP + H+ + Malonyl-[acyl-carrier protein] -> 10-methyl-3-oxo-dodecanoyl-ACP + acyl carrier protein + CO2  (cytosol)
   Genes: ERR2221329.contigs.RAST.CDS.3136 and ERR2221329.contigs.RAST.CDS.3140

64. 10-methyl-3-oxo-dodecanoyl-ACPNADP+ oxidoreductase (3OAR10M12), EC 1.1.1.100
   10-methyl-3-oxo-dodecanoyl-ACP + H+ + NADPH <-> 10-methyl-3-hydroxy-dodecanoyl-ACP + NADP+  (cytosol)
   Genes: ERR2221329.contigs.RAST.CDS.746 or ERR2221329.contigs.RAST.CDS.3139

65. 10-methyl-3-hydroxy-dodecanoyl-ACP hydro-lyase (3HAD10M12), EC 4.2.1.59
   10-methyl-3-hydroxy-dodecanoyl-ACP -> 10-methyl-trans-dodec-2-enoyl-ACP + H2O  (cytosol)

66. 10-methyl-trans-dodec-2-enoyl-ACPNAD+ oxidoreductase (A-specific) (EAR10M12x), EC 1.3.1.9
   10-methyl-trans-dodec-2-enoyl-ACP + H+ + NADH -> 10-methyl-dodecanoyl-ACP + NAD+  (cytosol)
   Genes: ERR2221329.contigs.RAST.CDS.1046

67. 4-methyl-pentanoyl-ACPmalonyl-[acyl-carrier-protein] C-acyltransferase (decarboxylating) (3OAS4M5), EC 2.3.1.41
   4-methyl-pentanoyl-ACP + H+ + Malonyl-[acyl-carrier protein] -> 6-methyl-3-oxo-heptanoyl-ACP + acyl carrier protein + CO2  (cytosol)
   Genes: ERR2221329.contigs.RAST.CDS.3136 and ERR2221329.contigs.RAST.CDS.3140

68. 6-methyl-3-oxo-heptanoyl-ACPNADP+ oxidoreductase (3OAR6M7), EC 1.1.1.100
   6-methyl-3-oxo-heptanoyl-ACP + H+ + NADPH <-> 6-methyl-3-hydroxy-heptanoyl-ACP + NADP+  (cytosol)
   Genes: ERR2221329.contigs.RAST.CDS.746 or ERR2221329.contigs.RAST.CDS.3139

69. 3-oxoacyl-[acyl-carrier-protein] synthase (n-C6:0) (3OAS60), EC 2.3.1.41
   Butyryl-ACP (n-C4:0ACP) + H+ + Malonyl-[acyl-carrier protein] -> 3-Oxohexanoyl-[acyl-carrier protein] + acyl carrier protein + CO2  (cytosol)
   Genes: ERR2221329.contigs.RAST.CDS.3136 and ERR2221329.contigs.RAST.CDS.3140

70. 3-oxoacyl-[acyl-carrier-protein] reductase (n-C6:0) (3OAR60), EC 1.1.1.100
   3-Oxohexanoyl-[acyl-carrier protein] + H+ + NADPH <-> (R)-3-Hydroxyhexanoyl-[acyl-carrier protein] + NADP+  (cytosol)
   Genes: ERR2221329.contigs.RAST.CDS.746 or ERR2221329.contigs.RAST.CDS.3139

71. 6-methyl-heptanoyl-ACPmalonyl-[acyl-carrier-protein] C-acyltransferase (decarboxylating) (3OAS6M7), EC 2.3.1.41
   6-methyl-heptanoyl-ACP + H+ + Malonyl-[acyl-carrier protein] -> 8-methyl-3-oxo-nonanoyl-ACP + acyl carrier protein + CO2  (cytosol)
   Genes: ERR2221329.contigs.RAST.CDS.3136 and ERR2221329.contigs.RAST.CDS.3140

72. 8-methyl-3-oxo-nonanoyl-ACPNADP+ oxidoreductase (3OAR8M9), EC 1.1.1.100
   8-methyl-3-oxo-nonanoyl-ACP + H+ + NADPH <-> 8-methyl-3-hydroxy-nonanoyl-ACP + NADP+  (cytosol)
   Genes: ERR2221329.contigs.RAST.CDS.3139 or ERR2221329.contigs.RAST.CDS.746

73. 3-oxoacyl-[acyl-carrier-protein] synthase (n-C8:0) (3OAS80), EC 2.3.1.41
   H+ + Hexanoyl-ACP (n-C6:0ACP) + Malonyl-[acyl-carrier protein] -> 3-Oxooctanoyl-[acyl-carrier protein] + acyl carrier protein + CO2  (cytosol)
   Genes: ERR2221329.contigs.RAST.CDS.3140 and ERR2221329.contigs.RAST.CDS.3136

74. 3-oxoacyl-[acyl-carrier-protein] reductase (n-C8:0) (3OAR80), EC 1.1.1.100
   3-Oxooctanoyl-[acyl-carrier protein] + H+ + NADPH <-> (R)-3-Hydroxyoctanoyl-[acyl-carrier protein] + NADP+  (cytosol)
   Genes: ERR2221329.contigs.RAST.CDS.746 or ERR2221329.contigs.RAST.CDS.3139

75. 8-methyl-nonanoyl-ACPmalonyl-[acyl-carrier-protein] C-acyltransferase (decarboxylating) (3OAS8M9), EC 2.3.1.41
   8-methyl-nonanoyl-ACP + H+ + Malonyl-[acyl-carrier protein] -> 10-methyl-3-oxo-undecanoyl-ACP + acyl carrier protein + CO2  (cytosol)
   Genes: ERR2221329.contigs.RAST.CDS.3140 and ERR2221329.contigs.RAST.CDS.3136

76. 10-methyl-3-oxo-undecanoyl-ACPNADP+ oxidoreductase (3OAR10M11), EC 1.1.1.100
   10-methyl-3-oxo-undecanoyl-ACP + H+ + NADPH <-> 10-methyl-3-hydroxy-undecanoyl-ACP + NADP+  (cytosol)
   Genes: ERR2221329.contigs.RAST.CDS.3139 or ERR2221329.contigs.RAST.CDS.746

77. beta-ketoacyl-ACP synthase (KAS14), EC 2.3.1.41
   Acetyl-ACP + H+ + Malonyl-[acyl-carrier protein] -> acyl carrier protein + Acetoacetyl-ACP + CO2  (cytosol)
   Genes: ERR2221329.contigs.RAST.CDS.3140 and ERR2221329.contigs.RAST.CDS.3136

78. 3-oxoacyl-[acyl-carrier-protein] reductase (n-C4:0) (3OAR40), EC 1.1.1.100
   Acetoacetyl-ACP + H+ + NADPH <-> (3R)-3-Hydroxyacyl-[acyl-carrier protein] + NADP+  (cytosol)
   Genes: ERR2221329.contigs.RAST.CDS.3139 or ERR2221329.contigs.RAST.CDS.746

79. 10-methyl-trans-undec-2-enoyl-ACPNAD+ oxidoreductase (A-specific) (EAR10M11x), EC 1.3.1.9
   10-methyl-trans-undec-2-enoyl-ACP + H+ + NADH -> 10-methyl-undecanoyl-ACP + NAD+  (cytosol)
   Genes: ERR2221329.contigs.RAST.CDS.1046

80. enoyl-[acyl-carrier-protein] reductase (NADH) (n-C12:0) (EAR120x), EC 1.3.1.9
   H+ + NADH + trans-Dodec-2-enoyl-[acyl-carrier protein] -> Dodecanoyl-ACP (n-C12:0ACP) + NAD+  (cytosol)
   Genes: ERR2221329.contigs.RAST.CDS.1046

81. 12-methyl-trans-tridec-2-enoyl-ACPNAD+ oxidoreductase (A-specific) (EAR12M13x), EC 1.3.1.9
   12-methyl-trans-tridec-2-enoyl-ACP + H+ + NADH -> 12-methyl-tridecanoyl-ACP + NAD+  (cytosol)
   Genes: ERR2221329.contigs.RAST.CDS.1046

82. enoyl-[acyl-carrier-protein] reductase (NADH) (n-C14:0) (EAR140x), EC 1.3.1.9
   H+ + NADH + trans-Tetradec-2-enoyl-[acyl-carrier protein] -> Myristoyl-ACP (n-C14:0ACP) + NAD+  (cytosol)
   Genes: ERR2221329.contigs.RAST.CDS.1046

83. 14-methyl-trans-pentadec-2-enoyl-ACPNAD+ oxidoreductase (A-specific) (EAR14M15x), EC 1.3.1.9
   14-methyl-trans-pentadec-2-enoyl-ACP + H+ + NADH -> 14-methyl-pentadecanoyl-ACP + NAD+  (cytosol)
   Genes: ERR2221329.contigs.RAST.CDS.1046

84. enoyl-[acyl-carrier-protein] reductase (NADH) (n-C16:0) (EAR160x), EC 1.3.1.9
   H+ + NADH + trans-Hexadec-2-enoyl-[acyl-carrier protein] -> NAD+ + Palmitoyl-ACP (n-C16:0ACP)  (cytosol)
   Genes: ERR2221329.contigs.RAST.CDS.1046

85. enoyl-[acyl-carrier-protein] reductase (NADH) (n-C18:0) (EAR180x), EC 1.3.1.9
   H+ + NADH + trans-octadec-2-enoyl-[acyl-carrier protein] -> NAD+ + Octadecanoyl-ACP (n-C18:0ACP)  (cytosol)
   Genes: ERR2221329.contigs.RAST.CDS.1046

86. enoyl-[acyl-carrier-protein] reductase (NADH) (n-C4:0) (EAR40x), EC 1.3.1.9
   But-2-enoyl-[acyl-carrier protein] + H+ + NADH -> Butyryl-ACP (n-C4:0ACP) + NAD+  (cytosol)
   Genes: ERR2221329.contigs.RAST.CDS.1046

87. 4-methyl-trans-pent-2-enoyl-ACPNAD+ oxidoreductase (A-specific) (EAR4M5x), EC 1.3.1.9
   4-methyl-trans-pent-2-enoyl-ACP + H+ + NADH -> 4-methyl-pentanoyl-ACP + NAD+  (cytosol)
   Genes: ERR2221329.contigs.RAST.CDS.1046

88. enoyl-[acyl-carrier-protein] reductase (NADH) (n-C6:0) (EAR60x), EC 1.3.1.9
   H+ + NADH + trans-Hex-2-enoyl-[acyl-carrier protein] -> Hexanoyl-ACP (n-C6:0ACP) + NAD+  (cytosol)
   Genes: ERR2221329.contigs.RAST.CDS.1046

89. 6-methyl-trans-hept-2-enoyl-ACPNAD+ oxidoreductase (A-specific) (EAR6M7x), EC 1.3.1.9
   6-methyl-trans-hept-2-enoyl-ACP + H+ + NADH -> 6-methyl-heptanoyl-ACP + NAD+  (cytosol)
   Genes: ERR2221329.contigs.RAST.CDS.1046

90. enoyl-[acyl-carrier-protein] reductase (NADH) (n-C8:0) (EAR80x), EC 1.3.1.9
   H+ + NADH + trans-Oct-2-enoyl-[acyl-carrier protein] -> NAD+ + Octanoyl-ACP (n-C8:0ACP)  (cytosol)
   Genes: ERR2221329.contigs.RAST.CDS.1046

91. 8-methyl-trans-non-2-enoyl-ACPNAD+ oxidoreductase (A-specific) (EAR8M9x), EC 1.3.1.9
   8-methyl-trans-non-2-enoyl-ACP + H+ + NADH -> 8-methyl-nonanoyl-ACP + NAD+  (cytosol)
   Genes: ERR2221329.contigs.RAST.CDS.1046

92. Fatty-Acid- Coenzyme A Ligase (Tetradecanoate) (FACOAL140i), EC 6.2.1.3
   ATP + CoA + tetradecanoate (n-C14:0) -> AMP + Diphosphate + Tetradecanoyl-CoA (n-C14:0CoA)  (cytosol)
   Genes: ERR2221329.contigs.RAST.CDS.429

93. C160 Fatty Acid Activation (FACOAL160i), EC 6.2.1.3
   ATP + CoA + Hexadecanoate (n-C16:0) -> AMP + Palmitoyl-CoA (n-C16:0CoA) + Diphosphate  (cytosol)
   Genes: ERR2221329.contigs.RAST.CDS.429

94. Fatty-Acid- Coenzyme A Ligase (Hexadecenoate) (FACOAL161)
   ATP + CoA + Hexadecenoate (n-C16:1) <-> AMP + Hexadecenoyl-CoA (n-C16:1CoA) + Diphosphate  (cytosol)
   Genes: ERR2221329.contigs.RAST.CDS.429

95. C180 Fatty Acid Activation (FACOAL180i), EC 6.2.1.3
   ATP + CoA + octadecanoate (n-C18:0) -> AMP + Diphosphate + Stearoyl-CoA (n-C18:0CoA)  (cytosol)
   Genes: ERR2221329.contigs.RAST.CDS.429

96. C181 Fatty Acid Activation (FACOAL181i), EC 6.2.1.3
   ATP + CoA + octadecenoate (n-C18:1) -> AMP + Octadecenoyl-CoA (n-C18:1CoA) + Diphosphate  (cytosol)
   Genes: ERR2221329.contigs.RAST.CDS.429

97. fatty-acid--CoA ligase (ANTEISO15) (FACOALAI15), EC 6.2.1.3
   ATP + CoA + Fatty acid (Anteiso-C15:0) <-> fa4coa,Anteiso-C15:0 CoA Anteisopentadecanoyl-CoA + AMP + Diphosphate  (cytosol)
   Genes: ERR2221329.contigs.RAST.CDS.429

98. fatty-acid--CoA ligase (ANTEISO17) (FACOALAI17), EC 6.2.1.3
   ATP + CoA + Fatty acid (Anteiso-C17:0) <-> fa12coa,Anteiso-C17:0 CoA Anteisoheptadecanoyl-CoA + AMP + Diphosphate  (cytosol)
   Genes: ERR2221329.contigs.RAST.CDS.429

99. fatty-acid--CoA ligase (ISO14) (FACOALI14), EC 6.2.1.3
   ATP + CoA + Fatty acid (Iso-C14:0) <-> AMP + fa1coa,Iso-C14:0 CoA Isotetradecanoyl-CoA + Diphosphate  (cytosol)
   Genes: ERR2221329.contigs.RAST.CDS.429

100. fatty-acid--CoA ligase (ISO15) (FACOALI15), EC 6.2.1.3
   ATP + CoA + Fatty acid (Iso-C15:0) <-> AMP + fa3coa,Iso-C15:0 CoA Isopentadecanoyl-CoA + Diphosphate  (cytosol)
   Genes: ERR2221329.contigs.RAST.CDS.429

101. fatty-acid--CoA ligase (ISO16) (FACOALI16), EC 6.2.1.3
   ATP + CoA + Fatty acid (iso-C16:0) <-> AMP + fa6coa,Iso-C16:0 CoA Isohexadecanoyl-CoA + Diphosphate  (cytosol)
   Genes: ERR2221329.contigs.RAST.CDS.429

102. fatty-acid--CoA ligase (ISO17) (FACOALI17), EC 6.2.1.3
   ATP + CoA + Fatty acid (Iso-C17:0) <-> AMP + fa11coa, Iso-C17:0 CoA Isoheptadecanoyl-CoA + Diphosphate  (cytosol)
   Genes: ERR2221329.contigs.RAST.CDS.429

Genes: ERR2221329.contigs.RAST.CDS.746, ERR2221329.contigs.RAST.CDS.3139, ERR2221329.contigs.RAST.CDS.3140, ERR2221329.contigs.RAST.CDS.3136, ERR2221329.contigs.RAST.CDS.1046, ERR2221329.contigs.RAST.CDS.429